EMBL GEMs Ideonella sakaiensis 201 F6: Glycerophospholipid metabolism (part 2 of 2)
Organism: Ideonella sakaiensis 201 F6
198 reactions and 25 genes.
The model file names no subsystems; reactions are grouped by the subsystem or pathway that their identifiers have in BiGG, VMH, KEGG or MetaCyc, so a group may be only a fragment of its pathway.

103. Lysophospholipase L2 (2-acylglycerophosphoethanolamine, n-C18:0), EC 3.1.1.5
   2-Acyl-sn-glycero-3-phosphoethanolamine (n-C18:0) + H2O => Sn-Glycero-3-phosphoethanolamine + H+ + Octadecanoate (n-C18:0)  (cytosol)
   Genes: WP_054021105.1 or WP_082368583.1

104. Lysophospholipase L2 (2-acylglycerophosphoethanolamine, n-C18:1)
   2-Acyl-sn-glycero-3-phosphoethanolamine (n-C18:1) + H2O => Sn-Glycero-3-phosphoethanolamine + H+ + Octadecenoate (n-C18:1)  (cytosol)
   Genes: WP_082368583.1

105. Lysophospholipase L2 (2-acylglycerophosphoglycerol, n-C12:0)
   2-Acyl-sn-glycero-3-phosphoglycerol (n-C12:0) + H2O => Dodecanoate (n-C12:0) + Glycerophosphoglycerol + H+  (cytosol)
   Genes: WP_082368583.1

106. Glycerophosphodiester phosphodiesterase (Glycerophosphoglycerol), EC 3.1.4.46
   Glycerophosphoglycerol + H2O => Glycerol + Glycerol 3-phosphate + H+  (cytosol)
   Genes: WP_054019361.1

107. Lysophospholipase L2 (2-acylglycerophosphoglycerol, n-C14:0)
   2-Acyl-sn-glycero-3-phosphoglycerol (n-C14:0) + H2O => Glycerophosphoglycerol + H+ + Tetradecanoate (n-C14:0)  (cytosol)
   Genes: WP_082368583.1

108. Lysophospholipase L2 (2-acylglycerophosphoglycerol, n-C14:1)
   2-Acyl-sn-glycero-3-phosphoglycerol (n-C14:1) + H2O => Glycerophosphoglycerol + H+ + Tetradecenoate (n-C14:1)  (cytosol)
   Genes: WP_082368583.1

109. Lysophospholipase L2 (2-acylglycerophosphoglycerol, n-C16:0)
   2-Acyl-sn-glycero-3-phosphoglycerol (n-C16:0) + H2O => Glycerophosphoglycerol + H+ + Hexadecanoate (n-C16:0)  (cytosol)
   Genes: WP_082368583.1

110. Lysophospholipase L2 (2-acylglycerophosphoglycerol, n-C16:1)
   2-Acyl-sn-glycero-3-phosphoglycerol (n-C16:1) + H2O => Glycerophosphoglycerol + H+ + Hexadecenoate (n-C16:1)  (cytosol)
   Genes: WP_082368583.1

111. Lysophospholipase L2 (2-acylglycerophosphoglycerol, n-C18:0)
   2-Acyl-sn-glycero-3-phosphoglycerol (n-C18:0) + H2O => Glycerophosphoglycerol + H+ + Octadecanoate (n-C18:0)  (cytosol)
   Genes: WP_082368583.1

112. Lysophospholipase L2 (2-acylglycerophosphoglycerol, n-C18:1)
   2-Acyl-sn-glycero-3-phosphoglycerol (n-C18:1) + H2O => Glycerophosphoglycerol + H+ + Octadecenoate (n-C18:1)  (cytosol)
   Genes: WP_082368583.1

113. Phosphatidylglycerol phosphate phosphatase (periplasm, n-C14:0), EC 3.1.3.27
   H2O + Phosphatidylglycerophosphate (didodecanoyl, n-C12:0) => Phosphatidylglycerol (didodecanoyl, n-C12:0) + Phosphate  (periplasm)
   Genes: WP_082368589.1

114. Cardiolipin synthase (periplasmic, n-C12:0)
   2 Phosphatidylglycerol (didodecanoyl, n-C12:0) <=> Cardiolipin (tetradodecanoyl, n-C12:0) + Glycerol  (periplasm)
   Genes: WP_054018428.1 or WP_082368136.1 or WP_082368379.1

115. Cardiolipin hydrolase (periplasm, n-C12:0)
   Cardiolipin (tetradodecanoyl, n-C12:0) + H2O => H+ + 1,2-didodecanoyl-sn-glycerol 3-phosphate + Phosphatidylglycerol (didodecanoyl, n-C12:0)  (periplasm)

116. Phospholipase A1 (phosphatidate, n-C12:0) (periplasm), EC 3.1.1.32
   H2O + 1,2-didodecanoyl-sn-glycerol 3-phosphate => 2-dodecanoyl-sn-glycerol 3-phosphate + Dodecanoate (n-C12:0)  (periplasm)
   Genes: WP_054021461.1

117. Phospholipase A2 (phosphatidate, n-C12:0) (periplasm), EC 3.1.1.4
   H2O + 1,2-didodecanoyl-sn-glycerol 3-phosphate => 1-dodecanoyl-sn-glycerol 3-phosphate + Dodecanoate (n-C12:0) + H+  (periplasm)
   Genes: WP_054021461.1

118. Lysophospholipase L1 (2-acylglycerophosphotidate, n-C12:0) (periplasm), EC 3.1.1.5
   1-dodecanoyl-sn-glycerol 3-phosphate + H2O => Dodecanoate (n-C12:0) + Glycerol 3-phosphate + H+  (periplasm)
   Genes: WP_082368443.1

119. Phospholipase A1 (phosphatidylglycerol, n-C12:0) (periplasm)
   H2O + Phosphatidylglycerol (didodecanoyl, n-C12:0) => 2-Acyl-sn-glycero-3-phosphoglycerol (n-C12:0) + Dodecanoate (n-C12:0) + H+  (periplasm)
   Genes: WP_054021461.1

120. Phospholipase A2 (phosphatidylglycerol, n-C12:0) (periplasm)
   H2O + Phosphatidylglycerol (didodecanoyl, n-C12:0) => 1-Acyl-sn-glycero-3-phosphoglycerol (n-C12:0) + Dodecanoate (n-C12:0) + H+  (periplasm)
   Genes: WP_054021461.1

121. Lysophospholipase L1 (2-acylglycerophosphoglycerol, n-C12:0) (periplasm)
   1-Acyl-sn-glycero-3-phosphoglycerol (n-C12:0) + H2O => Dodecanoate (n-C12:0) + Glycerophosphoglycerol + H+  (periplasm)
   Genes: WP_082368443.1

122. Glycerophosphodiester phosphodiesterase (Glycerophosphoglycerol), EC 3.1.4.46
   Glycerophosphoglycerol + H2O => Glycerol + Glycerol 3-phosphate + H+  (periplasm)
   Genes: WP_082367685.1

123. Cardiolipin synthase (periplasmic, n-C14:0)
   2 Phosphatidylglycerol (ditetradecanoyl, n-C14:0) <=> Cardiolipin (tetratetradecanoyl, n-C14:0) + Glycerol  (periplasm)
   Genes: WP_054018428.1 or WP_082368136.1 or WP_082368379.1

124. Cardiolipin hydrolase (periplasm, n-C14:0)
   Cardiolipin (tetratetradecanoyl, n-C14:0) + H2O => H+ + 1,2-ditetradecanoyl-sn-glycerol 3-phosphate + Phosphatidylglycerol (ditetradecanoyl, n-C14:0)  (periplasm)

125. Phospholipase A1 (phosphatidate, n-C14:0) (periplasm), EC 3.1.1.32
   H2O + 1,2-ditetradecanoyl-sn-glycerol 3-phosphate => 2-tetradecanoyl-sn-glycerol 3-phosphate + Tetradecanoate (n-C14:0)  (periplasm)
   Genes: WP_054021461.1

126. Phospholipase A2 (phosphatidate, n-C14:0) (periplasm), EC 3.1.1.4
   H2O + 1,2-ditetradecanoyl-sn-glycerol 3-phosphate => 1-tetradecanoyl-sn-glycerol 3-phosphate + H+ + Tetradecanoate (n-C14:0)  (periplasm)
   Genes: WP_054021461.1

127. Lysophospholipase L1 (2-acylglycerophosphotidate, n-C14:0) (periplasm), EC 3.1.1.5
   1-tetradecanoyl-sn-glycerol 3-phosphate + H2O => Glycerol 3-phosphate + H+ + Tetradecanoate (n-C14:0)  (periplasm)
   Genes: WP_082368443.1

128. Phospholipase A1 (phosphatidylglycerol, n-C14:0) (periplasm)
   H2O + Phosphatidylglycerol (ditetradecanoyl, n-C14:0) => 2-Acyl-sn-glycero-3-phosphoglycerol (n-C14:0) + H+ + Tetradecanoate (n-C14:0)  (periplasm)
   Genes: WP_054021461.1

129. Phospholipase A2 (phosphatidylglycerol, n-C14:0) (periplasm)
   H2O + Phosphatidylglycerol (ditetradecanoyl, n-C14:0) => 1-Acyl-sn-glycero-3-phosphoglycerol (n-C14:0) + H+ + Tetradecanoate (n-C14:0)  (periplasm)
   Genes: WP_054021461.1

130. Lysophospholipase L1 (2-acylglycerophosphoglycerol, n-C14:0) (periplasm)
   1-Acyl-sn-glycero-3-phosphoglycerol (n-C14:0) + H2O => Glycerophosphoglycerol + H+ + Tetradecanoate (n-C14:0)  (periplasm)
   Genes: WP_082368443.1

131. Cardiolipin synthase (periplasmic, n-C14:1)
   2 Phosphatidylglycerol (ditetradec-7-enoyl, n-C14:1) <=> Cardiolipin (tetratetradec-7-enoyl, n-C14:1) + Glycerol  (periplasm)
   Genes: WP_054018428.1 or WP_082368136.1 or WP_082368379.1

132. Cardiolipin hydrolase (periplasm, n-C14:1)
   Cardiolipin (tetratetradec-7-enoyl, n-C14:1) + H2O => H+ + 1,2-ditetradec-7-enoyl-sn-glycerol 3-phosphate + Phosphatidylglycerol (ditetradec-7-enoyl, n-C14:1)  (periplasm)

133. Phospholipase A1 (phosphatidate, n-C14:1) (periplasm), EC 3.1.1.32
   H2O + 1,2-ditetradec-7-enoyl-sn-glycerol 3-phosphate => 2-tetradec-7-enoyl-sn-glycerol 3-phosphate + Tetradecenoate (n-C14:1)  (periplasm)
   Genes: WP_054021461.1

134. Phospholipase A2 (phosphatidate, n-C14:1) (periplasm), EC 3.1.1.4
   H2O + 1,2-ditetradec-7-enoyl-sn-glycerol 3-phosphate => 1-tetradec-7-enoyl-sn-glycerol 3-phosphate + H+ + Tetradecenoate (n-C14:1)  (periplasm)
   Genes: WP_054021461.1

135. Lysophospholipase L1 (2-acylglycerophosphotidate, n-C14:1) (periplasm), EC 3.1.1.5
   1-tetradec-7-enoyl-sn-glycerol 3-phosphate + H2O => Glycerol 3-phosphate + H+ + Tetradecenoate (n-C14:1)  (periplasm)
   Genes: WP_082368443.1

136. Phospholipase A1 (phosphatidylglycerol, n-C14:1) (periplasm)
   H2O + Phosphatidylglycerol (ditetradec-7-enoyl, n-C14:1) => 2-Acyl-sn-glycero-3-phosphoglycerol (n-C14:1) + H+ + Tetradecenoate (n-C14:1)  (periplasm)
   Genes: WP_054021461.1

137. Phospholipase A2 (phosphatidylglycerol, n-C14:1) (periplasm)
   H2O + Phosphatidylglycerol (ditetradec-7-enoyl, n-C14:1) => 1-Acyl-sn-glycero-3-phosphoglycerol (n-C14:1) + H+ + Tetradecenoate (n-C14:1)  (periplasm)
   Genes: WP_054021461.1

138. Lysophospholipase L1 (2-acylglycerophosphoglycerol, n-C14:1) (periplasm)
   1-Acyl-sn-glycero-3-phosphoglycerol (n-C14:1) + H2O => Glycerophosphoglycerol + H+ + Tetradecenoate (n-C14:1)  (periplasm)
   Genes: WP_082368443.1

139. Cardiolipin synthase (periplasmic, n-C16:0)
   2 Phosphatidylglycerol (dihexadecanoyl, n-C16:0) <=> Cardiolipin (tetrahexadecanoyl, n-C16:0) + Glycerol  (periplasm)
   Genes: WP_054018428.1 or WP_082368136.1 or WP_082368379.1

140. Cardiolipin hydrolase (periplasm, n-C16:0)
   Cardiolipin (tetrahexadecanoyl, n-C16:0) + H2O => H+ + 1,2-dihexadecanoyl-sn-glycerol 3-phosphate + Phosphatidylglycerol (dihexadecanoyl, n-C16:0)  (periplasm)

141. Phospholipase A1 (phosphatidate, n-C16:0) (periplasm), EC 3.1.1.32
   H2O + 1,2-dihexadecanoyl-sn-glycerol 3-phosphate => 2-hexadecanoyl-sn-glycerol 3-phosphate + Hexadecanoate (n-C16:0)  (periplasm)
   Genes: WP_054021461.1

142. Phospholipase A2 (phosphatidate, n-C16:0) (periplasm), EC 3.1.1.4
   H2O + 1,2-dihexadecanoyl-sn-glycerol 3-phosphate => 1-hexadecanoyl-sn-glycerol 3-phosphate + H+ + Hexadecanoate (n-C16:0)  (periplasm)
   Genes: WP_054021461.1

143. Lysophospholipase L1 (2-acylglycerophosphotidate, n-C16:0) (periplasm), EC 3.1.1.5
   1-hexadecanoyl-sn-glycerol 3-phosphate + H2O => Glycerol 3-phosphate + H+ + Hexadecanoate (n-C16:0)  (periplasm)
   Genes: WP_082368443.1

144. Phospholipase A1 (phosphatidylglycerol, n-C16:0) (periplasm)
   H2O + Phosphatidylglycerol (dihexadecanoyl, n-C16:0) => 2-Acyl-sn-glycero-3-phosphoglycerol (n-C16:0) + H+ + Hexadecanoate (n-C16:0)  (periplasm)
   Genes: WP_054021461.1

145. Phospholipase A2 (phosphatidylglycerol, n-C16:0) (periplasm)
   H2O + Phosphatidylglycerol (dihexadecanoyl, n-C16:0) => 1-Acyl-sn-glycero-3-phosphoglycerol (n-C16:0) + H+ + Hexadecanoate (n-C16:0)  (periplasm)
   Genes: WP_054021461.1

146. Lysophospholipase L1 (2-acylglycerophosphoglycerol, n-C16:0) (periplasm)
   1-Acyl-sn-glycero-3-phosphoglycerol (n-C16:0) + H2O => Glycerophosphoglycerol + H+ + Hexadecanoate (n-C16:0)  (periplasm)
   Genes: WP_082368443.1

147. Cardiolipin synthase (periplasmic, n-C16:1)
   2 Phosphatidylglycerol (dihexadec-9-enoyl, n-C16:1) <=> Cardiolipin (tetrahexadec-9-enoyl, n-C16:1) + Glycerol  (periplasm)
   Genes: WP_054018428.1 or WP_082368136.1 or WP_082368379.1

148. Cardiolipin hydrolase (periplasm, n-C16:1)
   Cardiolipin (tetrahexadec-9-enoyl, n-C16:1) + H2O => H+ + 1,2-dihexadec-9-enoyl-sn-glycerol 3-phosphate + Phosphatidylglycerol (dihexadec-9-enoyl, n-C16:1)  (periplasm)

149. Phospholipase A1 (phosphatidate, n-C16:1) (periplasm)
   H2O + 1,2-dihexadec-9-enoyl-sn-glycerol 3-phosphate => 2-hexadec-9-enoyl-sn-glycerol 3-phosphate + Hexadecenoate (n-C16:1)  (periplasm)
   Genes: WP_054021461.1

150. Phospholipase A2 (phosphatidate, n-C16:1) (periplasm)
   H2O + 1,2-dihexadec-9-enoyl-sn-glycerol 3-phosphate => 1-hexadec-9-enoyl-sn-glycerol 3-phosphate + H+ + Hexadecenoate (n-C16:1)  (periplasm)
   Genes: WP_054021461.1

151. Lysophospholipase L1 (2-acylglycerophosphotidate, n-C16:1) (periplasm)
   1-hexadec-9-enoyl-sn-glycerol 3-phosphate + H2O => Glycerol 3-phosphate + H+ + Hexadecenoate (n-C16:1)  (periplasm)
   Genes: WP_082368443.1

152. Phospholipase A1 (phosphatidylglycerol, n-C16:1) (periplasm)
   H2O + Phosphatidylglycerol (dihexadec-9-enoyl, n-C16:1) => 2-Acyl-sn-glycero-3-phosphoglycerol (n-C16:1) + H+ + Hexadecenoate (n-C16:1)  (periplasm)
   Genes: WP_054021461.1

153. Phospholipase A2 (phosphatidylglycerol, n-C16:1) (periplasm)
   H2O + Phosphatidylglycerol (dihexadec-9-enoyl, n-C16:1) => 1-Acyl-sn-glycero-3-phosphoglycerol (n-C16:1) + H+ + Hexadecenoate (n-C16:1)  (periplasm)
   Genes: WP_054021461.1

154. Lysophospholipase L1 (2-acylglycerophosphoglycerol, n-C16:1) (periplasm)
   1-Acyl-sn-glycero-3-phosphoglycerol (n-C16:1) + H2O => Glycerophosphoglycerol + H+ + Hexadecenoate (n-C16:1)  (periplasm)
   Genes: WP_082368443.1

155. Cardiolipin synthase (periplasmic, n-C18:0)
   2 Phosphatidylglycerol (dioctadecanoyl, n-C18:0) <=> Cardiolipin (tetraoctadecanoyl, n-C18:0) + Glycerol  (periplasm)
   Genes: WP_054018428.1 or WP_082368136.1 or WP_082368379.1

156. Cardiolipin hydrolase (periplasm, n-C18:0)
   Cardiolipin (tetraoctadecanoyl, n-C18:0) + H2O => H+ + 1,2-dioctadecanoyl-sn-glycerol 3-phosphate + Phosphatidylglycerol (dioctadecanoyl, n-C18:0)  (periplasm)

157. Phospholipase A1 (phosphatidate, n-C18:0) (periplasm), EC 3.1.1.32
   H2O + 1,2-dioctadecanoyl-sn-glycerol 3-phosphate => 2-octadecanoyl-sn-glycerol 3-phosphate + Octadecanoate (n-C18:0)  (periplasm)
   Genes: WP_054021461.1

158. Phospholipase A2 (phosphatidate, n-C18:0) (periplasm), EC 3.1.1.4
   H2O + 1,2-dioctadecanoyl-sn-glycerol 3-phosphate => 1-octadecanoyl-sn-glycerol 3-phosphate + H+ + Octadecanoate (n-C18:0)  (periplasm)
   Genes: WP_054021461.1

159. Lysophospholipase L1 (2-acylglycerophosphotidate, n-C18:0) (periplasm), EC 3.1.1.5
   1-octadecanoyl-sn-glycerol 3-phosphate + H2O => Glycerol 3-phosphate + H+ + Octadecanoate (n-C18:0)  (periplasm)
   Genes: WP_082368443.1

160. Phospholipase A1 (phosphatidylglycerol, n-C18:0) (periplasm)
   H2O + Phosphatidylglycerol (dioctadecanoyl, n-C18:0) => 2-Acyl-sn-glycero-3-phosphoglycerol (n-C18:0) + H+ + Octadecanoate (n-C18:0)  (periplasm)
   Genes: WP_054021461.1

161. Phospholipase A2 (phosphatidylglycerol, n-C18:0) (periplasm)
   H2O + Phosphatidylglycerol (dioctadecanoyl, n-C18:0) => 1-Acyl-sn-glycero-3-phosphoglycerol (n-C18:0) + H+ + Octadecanoate (n-C18:0)  (periplasm)
   Genes: WP_054021461.1

162. Lysophospholipase L1 (2-acylglycerophosphoglycerol, n-C18:0) (periplasm)
   1-Acyl-sn-glycero-3-phosphoglycerol (n-C18:0) + H2O => Glycerophosphoglycerol + H+ + Octadecanoate (n-C18:0)  (periplasm)
   Genes: WP_082368443.1

163. Cardiolipin synthase (periplasmic, n-C18:1)
   2 Phosphatidylglycerol (dioctadec-11-enoyl, n-C18:1) <=> Cardiolipin (tetraoctadec-11-enoyl, n-C18:1) + Glycerol  (periplasm)
   Genes: WP_054018428.1 or WP_082368136.1 or WP_082368379.1

164. Cardiolipin hydrolase (periplasm, n-C18:1)
   Cardiolipin (tetraoctadec-11-enoyl, n-C18:1) + H2O => H+ + 1,2-dioctadec-11-enoyl-sn-glycerol 3-phosphate + Phosphatidylglycerol (dioctadec-11-enoyl, n-C18:1)  (periplasm)

165. Phospholipase A1 (phosphatidate, n-C18:1) (periplasm)
   H2O + 1,2-dioctadec-11-enoyl-sn-glycerol 3-phosphate => 2-octadec-11-enoyl-sn-glycerol 3-phosphate + Octadecenoate (n-C18:1)  (periplasm)
   Genes: WP_054021461.1

166. Phospholipase A2 (phosphatidate, n-C18:1) (periplasm)
   H2O + 1,2-dioctadec-11-enoyl-sn-glycerol 3-phosphate => 1-octadec-11-enoyl-sn-glycerol 3-phosphate + H+ + Octadecenoate (n-C18:1)  (periplasm)
   Genes: WP_054021461.1

167. Lysophospholipase L1 (2-acylglycerophosphotidate, n-C18:1) (periplasm)
   1-octadec-11-enoyl-sn-glycerol 3-phosphate + H2O => Glycerol 3-phosphate + H+ + Octadecenoate (n-C18:1)  (periplasm)
   Genes: WP_082368443.1

168. Phospholipase A1 (phosphatidylglycerol, n-C18:1) (periplasm)
   H2O + Phosphatidylglycerol (dioctadec-11-enoyl, n-C18:1) => 2-Acyl-sn-glycero-3-phosphoglycerol (n-C18:1) + H+ + Octadecenoate (n-C18:1)  (periplasm)
   Genes: WP_054021461.1

169. Phospholipase A2 (phosphatidylglycerol, n-C18:1) (periplasm)
   H2O + Phosphatidylglycerol (dioctadec-11-enoyl, n-C18:1) => 1-Acyl-sn-glycero-3-phosphoglycerol (n-C18:1) + H+ + Octadecenoate (n-C18:1)  (periplasm)
   Genes: WP_054021461.1

170. Lysophospholipase L1 (2-acylglycerophosphoglycerol, n-C18:1) (periplasm)
   1-Acyl-sn-glycero-3-phosphoglycerol (n-C18:1) + H2O => Glycerophosphoglycerol + H+ + Octadecenoate (n-C18:1)  (periplasm)
   Genes: WP_082368443.1

171. Phosphatidylglycerol phosphate phosphatase (periplasm, n-C14:0)
   H2O + Phosphatidylglycerophosphate (ditetradecanoyl, n-C14:0) => Phosphatidylglycerol (ditetradecanoyl, n-C14:0) + Phosphate  (periplasm)

172. Phosphatidylglycerol phosphate phosphatase (periplasm, n-C14:1)
   H2O + Phosphatidylglycerophosphate (ditetradec-7-enoyl, n-C14:1) => Phosphatidylglycerol (ditetradec-7-enoyl, n-C14:1) + Phosphate  (periplasm)

173. Phosphatidylglycerol phosphate phosphatase (periplasm, n-C16:0), EC 3.1.3.27
   H2O + Phosphatidylglycerophosphate (dihexadecanoyl, n-C16:0) => Phosphatidylglycerol (dihexadecanoyl, n-C16:0) + Phosphate  (periplasm)
   Genes: WP_082368589.1

174. Phosphatidylglycerol phosphate phosphatase (periplasm, n-C16:1), EC 3.1.3.27
   H2O + Phosphatidylglycerophosphate (dihexadec-9-enoyl, n-C16:1) => Phosphatidylglycerol (dihexadec-9-enoyl, n-C16:1) + Phosphate  (periplasm)
   Genes: WP_082368589.1

175. Phosphatidylglycerol phosphate phosphatase (periplasm, n-C18:0), EC 3.1.3.27
   H2O + Phosphatidylglycerophosphate (dioctadecanoyl, n-C18:0) => Phosphatidylglycerol (dioctadecanoyl, n-C18:0) + Phosphate  (periplasm)
   Genes: WP_082368589.1

176. Phosphatidylglycerol phosphate phosphatase (periplasm, n-C18:1), EC 3.1.3.27
   H2O + Phosphatidylglycerophosphate (dioctadec-11-enoyl, n-C18:1) => Phosphatidylglycerol (dioctadec-11-enoyl, n-C18:1) + Phosphate  (periplasm)
   Genes: WP_082368589.1

177. Phospholipase A1 (phosphatidylethanolamine, n-C12:0) (periplasm)
   H2O + Phosphatidylethanolamine (didodecanoyl, n-C12:0) => 2-Acyl-sn-glycero-3-phosphoethanolamine (n-C12:0) + Dodecanoate (n-C12:0) + H+  (periplasm)
   Genes: WP_054021461.1

178. Phospholipase A1 (phosphatidylethanolamine, n-C14:0) (periplasm)
   H2O + Phosphatidylethanolamine (ditetradecanoyl, n-C14:0) => 2-Acyl-sn-glycero-3-phosphoethanolamine (n-C14:0) + H+ + Tetradecanoate (n-C14:0)  (periplasm)
   Genes: WP_054021461.1

179. Phospholipase A1 (phosphatidylethanolamine, n-C14:1) (periplasm)
   H2O + Phosphatidylethanolamine (ditetradec-7-enoyl, n-C14:1) => 2-Acyl-sn-glycero-3-phosphoethanolamine (n-C14:1) + H+ + Tetradecenoate (n-C14:1)  (periplasm)
   Genes: WP_054021461.1

180. Phospholipase A1 (phosphatidylethanolamine, n-C16:0) (periplasm), EC 3.1.1.32
   H2O + Phosphatidylethanolamine (dihexadecanoyl, n-C16:0) => 2-Acyl-sn-glycero-3-phosphoethanolamine (n-C16:0) + H+ + Hexadecanoate (n-C16:0)  (periplasm)
   Genes: WP_054021461.1

181. Phospholipase A1 (phosphatidylethanolamine, n-C16:1) (periplasm)
   H2O + Phosphatidylethanolamine (dihexadec-9enoyl, n-C16:1) => 2-Acyl-sn-glycero-3-phosphoethanolamine (n-C16:1) + H+ + Hexadecenoate (n-C16:1)  (periplasm)
   Genes: WP_054021461.1

182. Phospholipase A1 (phosphatidylethanolamine, n-C18:0) (periplasm), EC 3.1.1.32
   H2O + Phosphatidylethanolamine (dioctadecanoyl, n-C18:0) => 2-Acyl-sn-glycero-3-phosphoethanolamine (n-C18:0) + H+ + Octadecanoate (n-C18:0)  (periplasm)
   Genes: WP_054021461.1

183. Phospholipase A1 (phosphatidylethanolamine, n-C18:1) (periplasm)
   H2O + Phosphatidylethanolamine (dioctadec-11-enoyl, n-C18:1) => 2-Acyl-sn-glycero-3-phosphoethanolamine (n-C18:1) + H+ + Octadecenoate (n-C18:1)  (periplasm)
   Genes: WP_054021461.1

184. Phospholipase A2 (phosphatidylethanolamine, n-C12:0) (periplasm)
   H2O + Phosphatidylethanolamine (didodecanoyl, n-C12:0) => 1-Acyl-sn-glycero-3-phosphoethanolamine (n-C12:0) + Dodecanoate (n-C12:0) + H+  (periplasm)
   Genes: WP_054021461.1

185. Lysophospholipase L1 (2-acylglycerophosphoethanolamine, n-C12:0) (periplasm)
   1-Acyl-sn-glycero-3-phosphoethanolamine (n-C12:0) + H2O => Dodecanoate (n-C12:0) + Sn-Glycero-3-phosphoethanolamine + H+  (periplasm)
   Genes: WP_082368443.1

186. Glycerophosphodiester phosphodiesterase (Glycerophosphoethanolamine), EC 3.1.4.46
   Sn-Glycero-3-phosphoethanolamine + H2O => Ethanolamine + Glycerol 3-phosphate + H+  (periplasm)
   Genes: WP_082367685.1

187. Phospholipase A2 (phosphatidylethanolamine, n-C14:0) (periplasm)
   H2O + Phosphatidylethanolamine (ditetradecanoyl, n-C14:0) => 1-Acyl-sn-glycero-3-phosphoethanolamine (n-C14:0) + H+ + Tetradecanoate (n-C14:0)  (periplasm)
   Genes: WP_054021461.1

188. Lysophospholipase L1 (2-acylglycerophosphoethanolamine, n-C14:0) (periplasm)
   1-Acyl-sn-glycero-3-phosphoethanolamine (n-C14:0) + H2O => Sn-Glycero-3-phosphoethanolamine + H+ + Tetradecanoate (n-C14:0)  (periplasm)
   Genes: WP_082368443.1

189. Phospholipase A2 (phosphatidylethanolamine, n-C14:1) (periplasm)
   H2O + Phosphatidylethanolamine (ditetradec-7-enoyl, n-C14:1) => 1-Acyl-sn-glycero-3-phosphoethanolamine (n-C14:1) + H+ + Tetradecenoate (n-C14:1)  (periplasm)
   Genes: WP_054021461.1

190. Lysophospholipase L1 (2-acylglycerophosphoethanolamine, n-C14:1) (periplasm)
   1-Acyl-sn-glycero-3-phosphoethanolamine (n-C14:1) + H2O => Sn-Glycero-3-phosphoethanolamine + H+ + Tetradecenoate (n-C14:1)  (periplasm)
   Genes: WP_082368443.1

191. Phospholipase A2 (phosphatidylethanolamine, n-C16:0) (periplasm)
   H2O + Phosphatidylethanolamine (dihexadecanoyl, n-C16:0) => 1-Acyl-sn-glycero-3-phosphoethanolamine (n-C16:0) + H+ + Hexadecanoate (n-C16:0)  (periplasm)
   Genes: WP_054021461.1

192. Lysophospholipase L1 (2-acylglycerophosphoethanolamine, n-C16:0) (periplasm)
   1-Acyl-sn-glycero-3-phosphoethanolamine (n-C16:0) + H2O => Sn-Glycero-3-phosphoethanolamine + H+ + Hexadecanoate (n-C16:0)  (periplasm)
   Genes: WP_082368443.1

193. Phospholipase A2 (phosphatidylethanolamine, n-C16:1) (periplasm)
   H2O + Phosphatidylethanolamine (dihexadec-9enoyl, n-C16:1) => 1-Acyl-sn-glycero-3-phosphoethanolamine (n-C16:1) + H+ + Hexadecenoate (n-C16:1)  (periplasm)
   Genes: WP_054021461.1

194. Lysophospholipase L1 (2-acylglycerophosphoethanolamine, n-C16:1) (periplasm)
   1-Acyl-sn-glycero-3-phosphoethanolamine (n-C16:1) + H2O => Sn-Glycero-3-phosphoethanolamine + H+ + Hexadecenoate (n-C16:1)  (periplasm)
   Genes: WP_082368443.1

195. Phospholipase A2 (phosphatidylethanolamine, n-C18:0) (periplasm)
   H2O + Phosphatidylethanolamine (dioctadecanoyl, n-C18:0) => 1-Acyl-sn-glycero-3-phosphoethanolamine (n-C18:0) + H+ + Octadecanoate (n-C18:0)  (periplasm)
   Genes: WP_054021461.1

196. Lysophospholipase L1 (2-acylglycerophosphoethanolamine, n-C18:0) (periplasm)
   1-Acyl-sn-glycero-3-phosphoethanolamine (n-C18:0) + H2O => Sn-Glycero-3-phosphoethanolamine + H+ + Octadecanoate (n-C18:0)  (periplasm)
   Genes: WP_082368443.1

197. Phospholipase A2 (phosphatidylethanolamine, n-C18:1) (periplasm)
   H2O + Phosphatidylethanolamine (dioctadec-11-enoyl, n-C18:1) => 1-Acyl-sn-glycero-3-phosphoethanolamine (n-C18:1) + H+ + Octadecenoate (n-C18:1)  (periplasm)
   Genes: WP_054021461.1

198. Lysophospholipase L1 (2-acylglycerophosphoethanolamine, n-C18:1) (periplasm)
   1-Acyl-sn-glycero-3-phosphoethanolamine (n-C18:1) + H2O => Sn-Glycero-3-phosphoethanolamine + H+ + Octadecenoate (n-C18:1)  (periplasm)
   Genes: WP_082368443.1